DTTP biosynthesis in Lepeophtheirus salmonis

Class: Pyrimidine metabolism. Proteins placed by automatic annotation (unreviewed entries).

Member: thymidylate synthase (EC 2.1.1.45). Genes: LSAA_9835 (A0A7R8H9I6)
  dUMP + (6R)-5,10-methylene-5,6,7,8-tetrahydrofolate = 7,8-dihydrofolate + dTMP [RHEA:12104]
